Taurine biosynthesis in Rhipidura dahli

Class: Organosulfur biosynthesis. Proteins placed by automatic annotation (unreviewed entries).

Sub-pathway: hypotaurine from L-cysteine
Step 1 of 2: cysteine dioxygenase (EC 1.13.11.20). Genes: Cdo1 (RHIDAH_R07075, A0A7K9W031)
  L-cysteine + O2 = 3-sulfino-L-alanine + H(+) [RHEA:20441]
